Xylella fastidiosa subsp. fastidiosa Riv13

Carbohydrate-active enzymes of this genome, by CAZy family (locus or protein name [GenBank protein]).
Taxonomy ID: 644356
Lineage: cellular organisms; Bacteria; Pseudomonadati; Pseudomonadota; Gammaproteobacteria; Lysobacterales; Lysobacteraceae; Xylella; Xylella fastidiosa
Glycoside Hydrolases (GH) in 26 proteins; GlycosylTransferases (GT) in 28 proteins; Carbohydrate Esterases (CE) in 2 proteins; Carbohydrate-Binding Modules (CBM) in 5 proteins

GH2
  LZ753_09785 [UIT53362.1]
GH3
  LZ753_09790 [UIT51974.1]
  LZ753_08755 (BglX) [UIT51789.1]
  LZ753_07395 (NagZ) [UIT51545.1]
GH5
  LZ753_10980 [UIT52180.1]
GH5+CBM63
  LZ753_09945 [UIT52001.1]
GH6+CBM2
  LZ753_02840 [UIT52734.1]
GH18
  LZ753_09775 [UIT53361.1]
GH20
  LZ753_09780 [UIT51973.1]
GH23
  LZ753_09505 [UIT51925.1]
  LZ753_03230 [UIT53267.1]
GH24
  LZ753_05235 [UIT53166.1]
  LZ753_05885 [UIT51283.1]
GH25
  LZ753_07520 (fragment) [UIT51569.1]
GH28
  LZ753_07930 [UIT51641.1]
GH29
  LZ753_00385 [UIT52310.1]
  LZ753_11005 [UIT52185.1]
GH35
  LZ753_09810 [UIT51977.1]
GH92
  LZ753_09805 [UIT51976.1]
GH103
  LZ753_06575 (MltB) [UIT51408.1]
GH144
  LZ753_07830 [UIT51623.1]
GH186
  LZ753_10875 [UIT52159.1]
GHnc
  LZ753_11425 [UIT53436.1]
  LZ753_07225 [UIT51514.1]
  LZ753_11710 (fragment) [UIT53479.1]
  LZ753_06580 [UIT51409.1]
GT2
  LZ753_04350 [UIT53004.1]
  LZ753_08225 [UIT51695.1]
  LZ753_00715 [UIT52367.1]
  LZ753_06085 [UIT51322.1]
  LZ753_06090 [UIT53307.1]
  LZ753_07020 [UIT51481.1]
  LZ753_06140 (MdoH) [UIT51331.1]
GT4
  LZ753_09615 [UIT51943.1]
  LZ753_09645 [UIT51949.1]
  LZ753_00365 [UIT52307.1]
  LZ753_07430 [UIT51552.1]
  LZ753_03680 [UIT52886.1]
GT4+GT4
  LZ753_09605 [UIT51941.1]
  LZ753_08245 [UIT51698.1]
GT9
  LZ753_06455 [UIT51390.1]
GT19
  LZ753_01645 (LpxB) [UIT52527.1]
GT26
  LZ753_07415 [UIT51549.1]
GT28
  LZ753_09995 (MurG) [UIT52011.1]
GT30
  LZ753_00380 (WaaA) [UIT53231.1]
GT51
  LZ753_05725 (MtgA) [UIT53305.1]
  LZ753_09045 [UIT51838.1]
  LZ753_09620 (MrcB) [UIT51944.1]
  LZ753_06860 (PbpC) [UIT51451.1]
GT70
  LZ753_07420 [UIT51550.1]
GT119
  LZ753_10000 (FtsW) [UIT52012.1]
  LZ753_03025 (RodA) [UIT52769.1]
GT121
  LZ753_04345 [UIT53003.1]
  LZ753_00370 [UIT52308.1]
CE9
  LZ753_03660 (NagA) [UIT52882.1]
CE11
  LZ753_09965 (LpxC) [UIT52005.1]
CBM2
  LZ753_09915 (fragment) [UIT53364.1]
CBM50
  LZ753_09740 [UIT51968.1]
  LZ753_09430 [UIT51910.1]